Organism: Phoenix dactylifera

Inferred computationally, by protein orthology, from the curated rice pathway; names of forms and residue numbers follow that pathway's proteins.

Steps:

Reaction 1: ent-sandaracopimaradiene synthase
ent-copalyl diphosphate => ent-sandaracopimaradiene + PPi
Takes place in: plastid stroma
Enzyme or catalyst: Homologues of ent-sandaracopimaradiene synthase (LOC_OS12G30824.1), carbon-oxygen lyase activity, acting on phosphates (EC 4.2.3)
Where:
  ent-copalyl diphosphate = 5beta,9alpha,10alpha-labda-8(20),13-dien-15-yl diphosphate
  ent-sandaracopimaradiene = ent-sandaracopimara-8(14),15-diene
  Homologues of ent-sandaracopimaradiene synthase (LOC_OS12G30824.1) = any of PDK_30s746451g002, PDK_30s1141531g003

Participating genes (2): PDK_30s1141531g003, PDK_30s746451g002

Pathway: Oryzalexin A-F biosynthesis
Plant Reactome R-PDA-1119371; GO: diterpene phytoalexin biosynthetic process (GO:0051502)

Part of: Secondary metabolism